Biotin biosynthesis in Bradyrhizobium frederickii

Class: Cofactor biosynthesis. Proteins placed by automatic annotation (unreviewed entries).

Sub-pathway: 7,8-diaminononanoate from 8-amino-7-oxononanoate (SAM route)
Step 1 of 1: adenosylmethionine--8-amino-7-oxononanoate transaminase (EC 2.6.1.62). Genes: bioA (E4K66_38525, A0A4Y9NHV3)
  (8S)-8-amino-7-oxononanoate + S-adenosyl-L-methionine = S-adenosyl-4-methylsulfanyl-2-oxobutanoate + (7R,8S)-7,8-diammoniononanoate [RHEA:16861]

Sub-pathway: biotin from 7,8-diaminononanoate
Step 1 of 2: dethiobiotin synthase (EC 6.3.3.3). Genes: bioD (E4K66_38520, A0A4Y9KPN4)
  (7R,8S)-7,8-diammoniononanoate + CO2 + ATP = (4R,5S)-dethiobiotin + ADP + phosphate + 3 H(+) [RHEA:15805]
  (7R,8S)-8-amino-7-(carboxyamino)nonanoate + ATP = (4R,5S)-dethiobiotin + ADP + phosphate + H(+) [RHEA:63684]
Step 2 of 2: biotin synthase (EC 2.8.1.6). Genes: bioB (E4K66_38505, A0A4Y9NK71)
  (4R,5S)-dethiobiotin + (sulfur carrier)-SH + 2 reduced [2Fe-2S]-[ferredoxin] + 2 S-adenosyl-L-methionine = (sulfur carrier)-H + biotin + 2 5'-deoxyadenosine + 2 L-methionine + 2 oxidized [2Fe-2S]-[ferredoxin] [RHEA:22060]
